Peptidoglycan recycling in Cognatiyoonia koreensis

Class: Cell wall biogenesis. Proteins placed by automatic annotation (unreviewed entries).

Member: anhydro-N-acetylmuramic acid kinase (EC 2.7.1.170). Genes: anmK (SAMN04488515_1252, A0A1I0PIG5)
  1,6-anhydro-N-acetyl-beta-muramate + ATP + H2O = N-acetyl-D-muramate 6-phosphate + ADP + H(+) [RHEA:24952]
